# En1
Organism: Rattus norvegicus (translated from human by orthology)
Identifier: A0A0G2JT82

Regulation collected from pathway and interaction resources:
A0A8I5ZRK7 induces transcription of En1 [SIGNOR; PMID 31145909]
Binding partners, no direction known: Tle1 [BioGRID, HINT; PMID 16571670, 18611861, 33961781]